ammonium transport

Organism: Humulus lupulus
Source: HopCyc enzyme list, placed on PMN pathways by enzyme name (computationally predicted pathway/genome database)

Identifier: PWY-5986
Pathway class: Nitrogen Compound Metabolism; Transport
Evidence in the reference record: experimental
References: PMID 17026539

Summary (from the reference record of this pathway):
Ammonium transport is necessary to transport ammonium from the soil into the root plasma. They play a role in making available ammonium for several metabolic processes, like the conversion of glycine to serine in the photorespiratory nitrogen cycle, deamination of pheylalanine, and degradation of amino acids. The protonated form of ammonium is the one that is available from the soil. It is common in the cytosol, mitochondria, vacoules and in the phloem and xylem of plants. Physiological studies have shown that there are two types of ammonium transporters, HAT and LAT i.e high and low affinity transporters in plants [PMID 1261225]. The expression of these transporters in shoots and roots indicate that they could be involved in intracellular transport within the plant in addition to transporting ammonium from the soil across the root plasma membrane [PMID 14701935]. These are transmembrane proteins belonging to ammonium transporter/methylamine permease/rhesus (AMT/MEP/Rh) protein family, present in all organisms [PMID 17026539].

Reactions in order:
1. ammonium [out] => ammonium [in] (RXN-9615)
   enzyme: ammonium transporter, encoded by 000495F.G9, 000029F.G24, 002327F.G31, 000300F.G1, 003018F.G5, 003045F.G40, 003504F.G28, 001522F.G34, 002828F.G17, 003009F.G2

Genes (10): 000495F.G9, 000029F.G24, 002327F.G31, 000300F.G1, 003018F.G5, 003045F.G40, 003504F.G28, 001522F.G34, 002828F.G17, 003009F.G2
